Organism: Populus trichocarpa
Source: MapMan bin assignment (PLAZA 5.0)

Genes assigned to this bin (4):
LOC7479720, LOC7470010, LOC7456357, LOC7477634

MapMan bin: Protein homeostasis > ubiquitin-proteasome system > 26S proteasome > 19S regulatory particle > ATPase components > regulatory component RPT4
Identifier: 19.2.5.2.1.4
Parent bin: Protein homeostasis > ubiquitin-proteasome system > 26S proteasome > 19S regulatory particle > ATPase components
